D-Amino acid metabolism - Halobacterium sp. DL1
KEGG pathway hdl00470
Organism: Halobacterium sp. DL1 (Prokaryotes > Archaea > Methanobacteriota > Halobacterium)
Projected from a reference pathway through KEGG orthologs, so not all of it need apply to this organism.
Class: Metabolism > Metabolism of other amino acids

Reactions:
  2,5-Dioxopentanoate => 2-Oxoglutarate. 2,5-Dioxopentanoate + NADP+ + H2O <=> 2-Oxoglutarate + NADPH + H+ (R00264, EC 1.2.1.26). Catalysed by 2,5-dioxopentanoate dehydrogenase: HALDL1_04870.
  D-Glutamine => D-Glutamate. D-Glutamine + H2O <=> D-Glutamate + Ammonia (R01579, EC 3.5.1.2). Catalysed by phosphoribosylformylglycinamidine synthase subunit PurQ / glutaminase: HALDL1_14695.
  D-Glutamate => N-Acetyl-D-glutamate. D-Glutamate + Acetyl-CoA <=> N-Acetyl-D-glutamate + CoA (R13096, EC 2.3.1.-). Catalysed by D-glutamate N-acetyltransferase: HALDL1_14220.
  N-Acetyl-D-glutamate <=> N-Acetyl-L-glutamate (R13097, EC 5.1.1.25). Catalysed by L-Ala-D/L-Glu epimerase / N-acetyl-D-glutamate racemase: HALDL1_14215.
  LL-2,6-Diaminoheptanedioate <=> meso-2,6-Diaminoheptanedioate (R02735, EC 5.1.1.7). Catalysed by diaminopimelate epimerase: HALDL1_06255.
  meso-2,6-Diaminoheptanedioate => L-Lysine. meso-2,6-Diaminoheptanedioate <=> L-Lysine + CO2 (R00451, EC 4.1.1.20). Catalysed by diaminopimelate decarboxylase: HALDL1_06260.
